Organism: Tripterygium wilfordii
Source: MapMan bin assignment (PLAZA 5.0)

Genes assigned to this bin (2):
- TWI56G0794
- TWI12G0718

MapMan bin: Lipid metabolism > fatty acid biosynthesis > acetyl-CoA carboxylation > monomeric acetyl-CoA carboxylase
Identifier: 5.1.3.1
Parent bin: Lipid metabolism > fatty acid biosynthesis > acetyl-CoA carboxylation
